A KEGG organism pathway
Organism: Komagataeibacter xylinus (Prokaryotes > Bacteria > Alphaproteobacteria > Komagataeibacter)
The steps and any description are KEGG's general ones. This genome's genes are matched to them by orthology.

Reactions
Malonyl-CoA + Acyl-carrier protein => Malonyl-[acyl-carrier protein]. Malonyl-CoA + Acyl-carrier protein <=> CoA + Malonyl-[acyl-carrier protein] (R01626, EC 2.3.1.39). Catalysed by [acyl-carrier-protein] S-malonyltransferase: H845_904.
Apo-[acyl-carrier protein] => Acyl-carrier protein. CoA + Apo-[acyl-carrier protein] <=> Adenosine 3',5'-bisphosphate + Acyl-carrier protein (R01625, EC 2.7.8.7). Catalysed by holo-[acyl-carrier protein] synthase: H845_517.

Other genes on the map
H845_906: acyl carrier protein [K02078]
H845_920: phosphopantetheine-binding protein [K02078]

Name of this pathway: Mycolic acid biosynthesis - Komagataeibacter xylinus
KEGG pathway gxl00074
Class: Metabolism > Lipid metabolism
